5-phospho-alpha-D-ribose 1-diphosphate biosynthesis in Bifidobacterium mellis

Class: Metabolic intermediate biosynthesis. Proteins placed by automatic annotation (unreviewed entries).

Sub-pathway: 5-phospho-alpha-D-ribose 1-diphosphate from D-ribose 5-phosphate (route I)
Step 1 of 1: ribose-phosphate diphosphokinase (EC 2.7.6.1). Genes: prs (JF70_06730, A0A0F4L0T4)
  D-ribose 5-phosphate + ATP = 5-phospho-alpha-D-ribose 1-diphosphate + AMP + H(+) [RHEA:15609]
